Ubiquinone and other terpenoid-quinone biosynthesis - Spiroplasma floricola
KEGG pathway sfz00130
Organism: Spiroplasma floricola (Prokaryotes > Bacteria > Mycoplasmatota > Spiroplasma)
Genes are placed on KEGG's reference pathway by orthology. The organism may not use every step.
Class: Metabolism > Metabolism of cofactors and vitamins

## Reactions
- Phylloquinone => Phylloquinol. Phylloquinone + NADH + H+ <=> Phylloquinol + NAD+ (R03816, EC 1.6.5.2). Catalysed by NAD(P)H dehydrogenase (quinone): SFLOR_v1c05410.
- Menaquinone => Menaquinol. Menaquinone + H+ + NADH <=> Menaquinol + NAD+ (R02964, EC 1.6.5.2). Catalysed by NAD(P)H dehydrogenase (quinone): SFLOR_v1c05410.
